Acetoin degradation in Flexivirga oryzae

Class: Ketone degradation. Proteins placed by automatic annotation (unreviewed entries).

Other members. Genes: FHU39_002938 (A0A839N5A0)
